Organism: Micromonas commoda
Source: MapMan bin assignment (PLAZA 5.0)

O-acetyltransferase (1):
MCO05G058

MapMan bin: Cell wall organisation > hemicellulose > xylan > modification and degradation
Identifier: 21.2.2.2
Parent bin: Cell wall organisation > hemicellulose > xylan
Child terms with annotated genes: Cell wall organisation > hemicellulose > xylan > modification and degradation > O-acetyltransferase (RWA) (1)
